A KEGG organism pathway
Organism: Camellia sinensis (tea plant) (Eukaryotes > Plants > Eudicots > Tea family)
Projected from a reference pathway through KEGG orthologs, so not all of it need apply to this organism.

[Reaction sequence 1]
1) CO2 + D-Ribulose 1,5-bisphosphate => 3-Phospho-D-glycerate. D-Ribulose 1,5-bisphosphate + CO2 + H2O <=> 2 3-Phospho-D-glycerate (R00024, EC 4.1.1.39). Catalysed by ribulose-bisphosphate carboxylase large chain: rbcL (14412431); ribulose-bisphosphate carboxylase small chain: 114266904, 114268699, 114317534, 114319844, 114320039.
2) 3-Phospho-D-glycerate => 3-Phospho-D-glyceroyl phosphate. ATP + 3-Phospho-D-glycerate <=> ADP + 3-Phospho-D-glyceroyl phosphate (R01512, EC 2.7.2.3). Catalysed by phosphoglycerate kinase: 114257071, 114257383, 114266044, 114266047.
3) 3-Phospho-D-glyceroyl phosphate => D-Glyceraldehyde 3-phosphate. D-Glyceraldehyde 3-phosphate + Orthophosphate + NAD+ <=> 3-Phospho-D-glyceroyl phosphate + NADH + H+ (R01061, EC 1.2.1.12). Catalysed by glyceraldehyde 3-phosphate dehydrogenase (phosphorylating): 114256666, 114259343, 114259344, 114260707, 114265293, 114265303, 114266054, 114271068, 114276397, 114276814, 114280209, 114281356, 114282224, 114293189, 114299573, 114304042, 114311438. Alternatively: D-Glyceraldehyde 3-phosphate + Orthophosphate + NADP+ <=> 3-Phospho-D-glyceroyl phosphate + NADPH + H+ (R01063, EC 1.2.1.13). Catalysed by glyceraldehyde-3-phosphate dehydrogenase (NADP+) (phosphorylating): 114278733, GAPB (114286729).
4) D-Glyceraldehyde 3-phosphate <=> Glycerone phosphate (R01015, EC 5.3.1.1). Catalysed by triosephosphate isomerase (TIM): 114264695, 114275541, 114289489, 114290849, 114299220, 114303825, TPI (114318874), 114321894.
5) D-Glyceraldehyde 3-phosphate + Glycerone phosphate => D-Fructose 1,6-bisphosphate. D-Fructose 1,6-bisphosphate <=> Glycerone phosphate + D-Glyceraldehyde 3-phosphate (R01068, EC 4.1.2.13). Catalysed by fructose-bisphosphate aldolase, class I: 114258379, 114292883, 114294219, 114304236, PDE345 (114313020), 114315679, 114317234, 114321088.
6) D-Fructose 1,6-bisphosphate => D-Fructose 6-phosphate. D-Fructose 1,6-bisphosphate + H2O <=> D-Fructose 6-phosphate + Orthophosphate (R00762, EC 3.1.3.11). Catalysed by fructose-1,6-bisphosphatase I: 114258542, 114278258, 114291148, 114320546, HCEF1 (114320547).
7) D-Fructose 6-phosphate + D-Glyceraldehyde 3-phosphate <=> D-Erythrose 4-phosphate + D-Xylulose 5-phosphate (R01067, EC 2.2.1.1). Catalysed by transketolase: 114256926, 114266323, 114307400.
8) D-Erythrose 4-phosphate + Glycerone phosphate => Sedoheptulose 1,7-bisphosphate. Sedoheptulose 1,7-bisphosphate <=> Glycerone phosphate + D-Erythrose 4-phosphate (R01829, EC 4.1.2.13). Catalysed by fructose-bisphosphate aldolase, class I: 114258379, 114292883, 114294219, 114304236, PDE345, 114315679, 114317234, 114321088.
9) From the product of step 7: D-Erythrose 4-phosphate + D-Fructose 6-phosphate => Sedoheptulose 7-phosphate + D-Glyceraldehyde 3-phosphate. Sedoheptulose 7-phosphate + D-Glyceraldehyde 3-phosphate <=> D-Erythrose 4-phosphate + D-Fructose 6-phosphate (R08575, EC 2.2.1.2). Catalysed by transaldolase: 114257854, 114261519, 114278898, 114289396.
10) From the product of step 8: Sedoheptulose 1,7-bisphosphate => Sedoheptulose 7-phosphate. Sedoheptulose 1,7-bisphosphate + H2O <=> Sedoheptulose 7-phosphate + Orthophosphate (R01845, EC 3.1.3.37). Catalysed by sedoheptulose-bisphosphatase: 114274914, 114283726, 114290896.
11) Sedoheptulose 7-phosphate + D-Glyceraldehyde 3-phosphate <=> D-Ribose 5-phosphate + D-Xylulose 5-phosphate (R01641, EC 2.2.1.1). Catalysed by transketolase: 114256926, 114266323, 114307400.
12) D-Ribose 5-phosphate <=> D-Ribulose 5-phosphate (R01056, EC 5.3.1.6). Catalysed by ribose 5-phosphate isomerase A: 114265851, 114265925, 114292525, EMB3119 (114300300), 114309833, 114317119, 114319763.
13) From the product of step 11: D-Xylulose 5-phosphate => D-Ribulose 5-phosphate. D-Ribulose 5-phosphate <=> D-Xylulose 5-phosphate (R01529, EC 5.1.3.1). Catalysed by ribulose-phosphate 3-epimerase: 114255882, 114269919, 114275736, RPE (114315120).
14) D-Ribulose 5-phosphate => D-Ribulose 1,5-bisphosphate. ATP + D-Ribulose 5-phosphate <=> ADP + D-Ribulose 1,5-bisphosphate (R01523, EC 2.7.1.19). Catalysed by phosphoribulokinase: 114262312, PRK (114304515).

[Reaction sequence 2]
1) Phosphoenolpyruvate => Oxaloacetate. Orthophosphate + Oxaloacetate <=> H2O + Phosphoenolpyruvate + CO2 (R00345, EC 4.1.1.31). Catalysed by phosphoenolpyruvate carboxylase: 114257092, 114260553, 114262823, 114268510, 114292998, 114302707.
2) Oxaloacetate <=> L-Aspartate. L-Aspartate + 2-Oxoglutarate <=> Oxaloacetate + L-Glutamate (R00355, EC 2.6.1.1). Catalysed by aspartate aminotransferase, cytoplasmic: ASP3 (114321793); aspartate aminotransferase, mitochondrial: ASP1 (114259858), 114272362.
3) L-Aspartate <=> Oxaloacetate. Reaction R00355 (ASP3, ASP1, 114272362), as in step 2 of reaction sequence 2.
4) Oxaloacetate => (S)-Malate. (S)-Malate + NAD+ <=> Oxaloacetate + NADH + H+ (R00342, EC 1.1.1.37). Catalysed by malate dehydrogenase: 114264061, 114274248, 114279597, 114279625, 114297464, 114318188; malate dehydrogenase: MMDH1 (114279255), 114289779, 114291262, 114294559, 114298316, 114319347, 114319369, 114323322.
5) (S)-Malate => Pyruvate. (S)-Malate + NAD+ <=> Pyruvate + CO2 + NADH + H+ (R00214, EC 1.1.1.39). Catalysed by malate dehydrogenase (decarboxylating): 114262846, 114272458, 114285273, 114299972, 114311305, NAD-ME2 (114319956).
6) Pyruvate <=> L-Alanine. L-Alanine + 2-Oxoglutarate <=> Pyruvate + L-Glutamate (R00258, EC 2.6.1.2). Catalysed by alanine transaminase: ALAAT2 (114320707); glutamate--glyoxylate aminotransferase: 114301050, AOAT2 (114311865).
7) L-Alanine <=> Pyruvate. Reaction R00258 (ALAAT2, 114301050, AOAT2), as in step 6 of reaction sequence 2.
8) Pyruvate => Phosphoenolpyruvate. ATP + Pyruvate + Orthophosphate <=> AMP + Phosphoenolpyruvate + Diphosphate (R00206, EC 2.7.9.1). Catalysed by pyruvate, orthophosphate dikinase: 114268500, 114292731.

[Reaction sequence 3]
1) Phosphoenolpyruvate => Oxaloacetate. Reaction R00345 (114257092, 114260553, 114262823, 114268510, 114292998, 114302707), as in step 1 of reaction sequence 2.
2) Oxaloacetate => (S)-Malate. (S)-Malate + NADP+ <=> Oxaloacetate + NADPH + H+ (R00343, EC 1.1.1.82). Catalysed by malate dehydrogenase (NADP+): 114321212, 114322741.
3) (S)-Malate <=> Pyruvate + CO2. (S)-Malate + NADP+ <=> Pyruvate + CO2 + NADPH + H+ (R00216, EC 1.1.1.40). Catalysed by malate dehydrogenase (oxaloacetate-decarboxylating)(NADP+): 114258903, 114261363, 114275360, 114285452, 114295493, 114296210, 114297608, 114319188.
4) Pyruvate => Phosphoenolpyruvate. Reaction R00206 (114268500, 114292731), as in step 8 of reaction sequence 2.

[Further reactions]
- Oxaloacetate => Phosphoenolpyruvate. ATP + Oxaloacetate <=> ADP + Phosphoenolpyruvate + CO2 (R00341, EC 4.1.1.49). Catalysed by phosphoenolpyruvate carboxykinase (ATP): 114277188, 114323464.

[Compounds on the reference map, across all species]
H2O; CO2; Pyruvate; Oxaloacetate; L-Alanine; L-Aspartate; Phosphoenolpyruvate; D-Fructose 6-phosphate; Glycerone phosphate; D-Ribose 5-phosphate; D-Glyceraldehyde 3-phosphate; (S)-Malate; 3-Phospho-D-glycerate; D-Ribulose 5-phosphate; D-Xylulose 5-phosphate; 3-Phospho-D-glyceroyl phosphate; D-Erythrose 4-phosphate; D-Fructose 1,6-bisphosphate; Sedoheptulose 1,7-bisphosphate; D-Ribulose 1,5-bisphosphate; Sedoheptulose 7-phosphate

The pathway described above: Carbon fixation in photosynthetic organisms - Camellia sinensis (tea plant)
KEGG pathway csin00710
Class: Metabolism > Energy metabolism

[Modules complete in this genome]
- C4-dicarboxylic acid cycle, phosphoenolpyruvate carboxykinase type (M00170)
- C4-dicarboxylic acid cycle, NAD - malic enzyme type (M00171)
- C4-dicarboxylic acid cycle, NADP - malic enzyme type (M00172)
- CAM (Crassulacean acid metabolism), dark (M00168)
- Reductive pentose phosphate cycle (Calvin cycle) (M00165)
- CAM (Crassulacean acid metabolism), light (M00169)

[Related pathways]
- Glycolysis / Gluconeogenesis; Phenylalanine, tyrosine and tryptophan biosynthesis; Glyoxylate and dicarboxylate metabolism
